EMBL GEMs Pseudohaliea rubra DSM 19751: Lipids
Organism: Pseudohaliea rubra DSM 19751
4 reactions and 2 genes.
The model file names no subsystems; reactions are grouped by the subsystem or pathway that their identifiers have in BiGG, VMH, KEGG or MetaCyc, so a group may be only a fragment of its pathway.

1. Acetyl CoA C acyltransferase  decanoyl CoA (ACACT5r_1), EC 2.3.1.16
   Acetyl-CoA + Decanoyl CoA <-> 3-Oxododecanoyl-CoA + CoA  (cytosol)

2. Acetyl CoA C acyltransferase  dodecanoyl CoA (ACACT6r_1)
   Acetyl-CoA + Dodecanoyl CoA n C120CoA <-> 3-Oxotetradecanoyl-CoA + CoA  (cytosol)

3. Acyl CoA dehydrogenase  decanoyl CoA (ACOAD4_1), EC 1.1.1, 1.3.99.3
   NAD+ + Decanoyl CoA <-> Trans-Dec-2-enoyl-CoA + H+ + NADH  (cytosol)
   Genes: WP_035514557.1 or WP_035515537.1

4. Acyl CoA dehydrogenase  dodecanoyl CoA (ACOAD5_1)
   NAD+ + Dodecanoyl CoA n C120CoA <-> H+ + NADH + Trans Dodec 2 enoyl CoA  (cytosol)
   Genes: WP_035514557.1 or WP_035515537.1

Genes: WP_035514557.1, WP_035515537.1